Organism: Vanilla planifolia
Source: MapMan bin assignment (PLAZA 5.0)

Genes assigned to this bin (4):
HPP92_006507, HPP92_014342, HPP92_016975, HPP92_017318

MapMan bin: Solute transport > channels > MIP family > small basic intrinsic protein (SIP)
Identifier: 24.3.1.4
Parent bin: Solute transport > channels > MIP family
